16bestgem Pylaiella littoralis: L-lysine biosynthesis I
Organism: Pylaiella littoralis
7 reactions and 16 genes.

- L-aspartate 4-semialdehyde + phosphate + NADP+ <-> L-aspartyl-4-phosphate + NADPH + H+ in the cytosol. L-Aspartate-4-semialdehyde:NADP+ oxidoreductase (phosphorylating), encoded by P_littoralis_Contig624_30_2.
- L-aspartate + ATP -> L-aspartyl-4-phosphate + ADP in the cytosol. ATP:L-aspartate 4-phosphotransferase, encoded by (P_littoralis_Contig201_80_3) or (P_littoralis_Contig376_36_3) or (P_littoralis_Contig21_51_1 and P_littoralis_Contig90_93_1).
- L,L-diaminopimelate <-> meso-diaminopimelate in the cytosol. LL-2,6-Diaminoheptanedioate 2-epimerase, encoded by P_littoralis_Contig89_54_1.
- meso-diaminopimelate + H+ -> L-lysine + CO2 in the cytosol. meso-2,6-Diaminoheptanedioate carboxy-lyase, encoded by (P_littoralis_Contig771_23_2) or (P_littoralis_Contig22_9_2).
- pyruvate + L-aspartate 4-semialdehyde -> (2S,4S)-4-hydroxy-2,3,4,5-tetrahydrodipicolinate + H2O + H+ in the cytosol. L-Aspartate-4-semialdehyde hydro-lyase (adding pyruvate and, encoded by (P_littoralis_Contig353_9_2) or (P_littoralis_Contig44_30_2) or (P_littoralis_Contig526_67_1).
- (2S,4S)-4-hydroxy-2,3,4,5-tetrahydrodipicolinate + NAD(P)H + H+ -> (S)-2,3,4,5-tetrahydrodipicolinate + NAD(P)+ + H2O in the cytosol. RXN-14014, encoded by (P_littoralis_Contig26_21_2) or (P_littoralis_Contig1631_4_1).
- L-glutamate + N-succinyl-2-amino-6-ketopimelate -> 2-oxoglutarate + N-succinyl-L,L-2,6-diaminopimelate in the cytosol. N-Succinyl-L-2,6-diaminoheptanedioate:2-ocoglytarate, encoded by (P_littoralis_Contig624_28_1) or (P_littoralis_Contig32_196_2) or (P_littoralis_Contig1142_1_1).

Genes: P_littoralis_Contig624_30_2, P_littoralis_Contig201_80_3, P_littoralis_Contig376_36_3, P_littoralis_Contig21_51_1, P_littoralis_Contig90_93_1, P_littoralis_Contig771_23_2, P_littoralis_Contig22_9_2, P_littoralis_Contig89_54_1, P_littoralis_Contig353_9_2, P_littoralis_Contig44_30_2, P_littoralis_Contig526_67_1, P_littoralis_Contig26_21_2, P_littoralis_Contig1631_4_1, P_littoralis_Contig624_28_1, P_littoralis_Contig32_196_2, P_littoralis_Contig1142_1_1